# Streptomycin biosynthesis - Nocardiopsis akebiae
KEGG pathway nake00521
Organism: Nocardiopsis akebiae (Prokaryotes > Bacteria > Actinomycetota > Nocardiopsis)
Projected from a reference pathway through KEGG orthologs, so not all of it need apply to this organism.
Class: Metabolism > Biosynthesis of other secondary metabolites

## dTDP-L-Rha biosynthesis, Glc-1P => dTDP-L-Rha (module M00793, partly present)
(1) D-Glucose 1-phosphate => dTDP-glucose. dTTP + D-Glucose 1-phosphate <=> Diphosphate + dTDP-glucose (R02328, EC 2.7.7.24). Catalysed by glucose-1-phosphate thymidylyltransferase: rfbA (KGD83_01530).
(2) dTDP-glucose => dTDP-4-oxo-6-deoxy-D-glucose. dTDP-glucose <=> dTDP-4-oxo-6-deoxy-D-glucose + H2O (R06513, EC 4.2.1.46). Catalysed by dTDP-glucose 4,6-dehydratase: KGD83_17960, rfbB (KGD83_01535).
(3) dTDP-4-oxo-6-deoxy-D-glucose => dTDP-4-dehydro-beta-L-rhamnose. Reaction R06514. No gene is listed for this step.
(4) dTDP-4-dehydro-beta-L-rhamnose => dTDP-L-rhamnose. Reaction R02777. No gene is listed for this step.

## Further reactions
  D-Glucose 6-phosphate <=> 1D-myo-Inositol 3-phosphate (R07324, EC 5.5.1.4). Catalysed by myo-inositol-1-phosphate synthase: KGD83_00900, KGD83_13970.
  1D-myo-Inositol 3-phosphate => myo-Inositol. 1D-myo-Inositol 3-phosphate + H2O <=> myo-Inositol + Orthophosphate (R01187, EC 3.1.3.25). Catalysed by myo-inositol-1(or 4)-monophosphatase: KGD83_11165.
  D-Glucose => D-Glucose 6-phosphate. ATP + D-Glucose <=> ADP + D-Glucose 6-phosphate (R00299, EC 2.7.1.2). Catalysed by glucokinase: KGD83_25935, KGD83_09970, KGD83_13790.
